Pathway: Sulfur relay system - Mycolicibacterium aichiense
KEGG pathway maic04122
Organism: Mycolicibacterium aichiense (Prokaryotes > Bacteria > Actinomycetota > Mycolicibacterium)
Projected from a reference pathway through KEGG orthologs, so not all of it need apply to this organism.
Class: Genetic Information Processing > Folding, sorting and degradation

## Interactions and regulation (reference wiring, genes placed by orthology)
  MAIC_17300 [iscS] activates sseA/MAIC_07180 [TST]/MAIC_27070 [TST].
  moaD2 binds MAIC_13730 [moeZR].
  moaD2 activates moaE.
  MAIC_17300 [iscS] activates MAIC_13730 [moeZR].

## Genes
  MAIC_17300: cysteine desulfurase [K04487; EC 2.8.1.7]
  MAIC_07180: putative thiosulfate sulfurtransferase [K01011; EC 2.8.1.1, 2.8.1.2]
  sseA (MAIC_12860): sulfurtransferase [K01011; EC 2.8.1.1, 2.8.1.2]
  MAIC_27070: sulfurtransferase [K01011; EC 2.8.1.1, 2.8.1.2]
  mnmA (MAIC_17310): tRNA-specific 2-thiouridylase MnmA [K00566; EC 2.8.1.13]
  moaE (MAIC_08210): molybdenum cofactor biosynthesis protein MoaE [K03635; EC 2.8.1.12]
  moaA (MAIC_08240): GTP 3',8-cyclase [K03639; EC 4.1.99.22]
  moaD2 (MAIC_08230): molybdopterin synthase sulfur carrier subunit [K03636]
  MAIC_13730: adenylyltransferase/sulfurtransferase MoeZ [K21147; EC 2.7.7.80, 2.7.7.-, 2.8.1.11, 2.8.1.-]
  moaC (MAIC_08190): cyclic pyranopterin monophosphate synthase accessory protein [K03637; EC 4.6.1.17]
  thiS (MAIC_50040): thiamine biosynthesis protein ThiS [K03154]
